Clusters of the STRING functional association network
Organism: Lactuca sativa

Mixed, incl. phosphatidylinositol-3,5-bisphosphate binding, and STAS domain: LSAT_5X100940, LSAT_2X133880, LSAT_4X173900, LSAT_3X8400, LSAT_8X60780
Mixed, incl. Prolyl 4-hydroxylase, alpha subunit, and Calcium-dependent cysteine-type endopeptidase activity: LSAT_2X132700, LSAT_8X87720, LSAT_2X90540, LSAT_4X143641, LSAT_5X160840, LSAT_7X65640, LSAT_2X6741, LSAT_9X122141, LSAT_5X175901, LSAT_5X176820, LSAT_4X161901, LSAT_3X71581, LSAT_5X110541, LSAT_3X54841, LSAT_7X111701, LSAT_6X38861, LSAT_8X120421, LSAT_8X128101, LSAT_2X75420, LSAT_0X15941, LSAT_0X15921, LSAT_5X10680, LSAT_5X10580, LSAT_4X180280
Mixed, incl. Calcium-dependent cysteine-type endopeptidase activity, and Probable calcium-binding protein CML48/49/50: LSAT_8X87720, LSAT_5X160840, LSAT_7X65640, LSAT_9X122141, LSAT_5X175901, LSAT_3X54841, LSAT_7X111701, LSAT_6X38861, LSAT_8X120421, LSAT_5X10680, LSAT_5X10580, LSAT_4X180280
Calcium-dependent cysteine-type endopeptidase activity, and Probable calcium-binding protein CML48/49/50: LSAT_8X87720, LSAT_5X160840, LSAT_7X65640, LSAT_3X54841, LSAT_6X38861, LSAT_8X120421
Prolyl 4-hydroxylase alpha subunit, Fe(2+) 2OG dioxygenase domain, and ShKT domain: LSAT_2X132700, LSAT_2X90540, LSAT_4X143641, LSAT_2X6741, LSAT_5X176820, LSAT_4X161901, LSAT_3X71581, LSAT_5X110541, LSAT_2X75420, LSAT_0X15921
Prolyl 4-hydroxylase, alpha subunit: LSAT_2X132700, LSAT_2X6741, LSAT_4X161901, LSAT_5X110541, LSAT_0X15921
Mostly uncharacterized, incl. MIS12/MIND type complex, and UDP-N-acetylglucosamine diphosphorylase activity: LSAT_6X41740, LSAT_6X44300, LSAT_4X112761, LSAT_4X112801, LSAT_3X68821, LSAT_4X182740, LSAT_2X90560, LSAT_8X82300, LSAT_5X43721, LSAT_9X121920, LSAT_3X77600, LSAT_9X20601, LSAT_8X109980, LSAT_7X9020, LSAT_4X74501, LSAT_8X19701, LSAT_4X34140, LSAT_2X91781, LSAT_2X103100, LSAT_5X164981, LSAT_3X67981, LSAT_8X113741, LSAT_2X72380, LSAT_1X25940, LSAT_5X110520, LSAT_8X20321, LSAT_8X22741, LSAT_5X135640, LSAT_5X102781, LSAT_4X94980, LSAT_9X72760, LSAT_7X84420, LSAT_8X47501, LSAT_8X69941, LSAT_6X13021, LSAT_7X62401, LSAT_7X18201, LSAT_6X15401
Mostly uncharacterized, incl. Protein of unknown function DUF761, plant, and Protein FAM135: LSAT_6X44300, LSAT_3X68821, LSAT_4X182740, LSAT_9X121920, LSAT_3X77600, LSAT_9X20601, LSAT_8X109980, LSAT_7X9020, LSAT_4X74501, LSAT_8X19701, LSAT_4X34140, LSAT_2X91781, LSAT_2X103100, LSAT_5X164981, LSAT_3X67981, LSAT_8X113741, LSAT_2X72380, LSAT_1X25940, LSAT_5X110520, LSAT_8X20321, LSAT_8X22741, LSAT_5X135640, LSAT_5X102781, LSAT_4X94980, LSAT_7X84420, LSAT_8X47501, LSAT_8X69941, LSAT_6X13021, LSAT_7X62401, LSAT_7X18201, LSAT_6X15401
Mostly uncharacterized, incl. Protein of unknown function DUF761, plant, and Domain of unknown function DUF641, plant: LSAT_6X44300, LSAT_3X68821, LSAT_4X182740, LSAT_9X20601, LSAT_7X9020, LSAT_4X74501, LSAT_4X34140, LSAT_2X91781, LSAT_2X103100, LSAT_5X164981, LSAT_3X67981, LSAT_8X113741, LSAT_5X110520, LSAT_5X135640, LSAT_4X94980, LSAT_8X47501, LSAT_6X13021, LSAT_6X15401
Mostly uncharacterized, incl. Domain of unknown function DUF641, plant, and DUF3741-associated sequence motif: LSAT_6X44300, LSAT_3X68821, LSAT_4X182740, LSAT_9X20601, LSAT_7X9020, LSAT_2X91781, LSAT_2X103100, LSAT_5X164981, LSAT_3X67981, LSAT_8X113741, LSAT_4X94980, LSAT_6X15401
Mostly uncharacterized, incl. DUF3741-associated sequence motif: LSAT_6X44300, LSAT_4X182740, LSAT_5X164981, LSAT_3X67981, LSAT_8X113741, LSAT_6X15401
Mixed, incl. Domain of unknown function DUF641, plant, and Protein of unknown function DUF761, plant: LSAT_3X68821, LSAT_9X20601, LSAT_7X9020, LSAT_2X91781, LSAT_2X103100, LSAT_4X94980
Mixed, incl. UDP-N-acetylglucosamine diphosphorylase activity, and SRC2/BAP, C2 domain: LSAT_4X74501, LSAT_4X34140, LSAT_5X110520, LSAT_5X135640, LSAT_8X47501, LSAT_6X13021
Mixed, incl. Protein FAM135 , and Cytochrome c oxidase subunit 5c: LSAT_9X121920, LSAT_3X77600, LSAT_8X19701, LSAT_2X72380, LSAT_1X25940, LSAT_8X20321, LSAT_8X22741, LSAT_5X102781, LSAT_7X84420, LSAT_7X62401
Mixed, incl. Protein FAM135 , and Cytochrome c oxidase subunit 5c: LSAT_9X121920, LSAT_8X19701, LSAT_2X72380, LSAT_1X25940, LSAT_8X20321
Mixed, incl. MIS12/MIND type complex, and UDP-N-acetylglucosamine diphosphorylase activity: LSAT_6X41740, LSAT_4X112761, LSAT_4X112801, LSAT_2X90560, LSAT_8X82300, LSAT_5X43721, LSAT_9X72760
Mostly uncharacterized, incl. Protein of unknown function (DUF1475), and Mediator complex, subunit Med4: LSAT_2X26200, LSAT_5X168880, LSAT_7X89281, LSAT_3X12840, LSAT_5X149561, LSAT_5X158820, LSAT_5X171940, LSAT_4X170780, LSAT_6X21681, LSAT_2X41300, LSAT_5X92240, LSAT_5X13240, LSAT_3X51960, LSAT_9X14520, LSAT_9X14361, LSAT_9X14460, LSAT_1X20621, LSAT_1X83841, LSAT_1X83961, LSAT_8X95200, LSAT_9X99320, LSAT_4X11801, LSAT_1X55981, LSAT_4X29721, LSAT_6X114661, LSAT_9X83061, LSAT_3X54921, MED4, LSAT_6X40461, LSAT_1X114041, LSAT_4X78320, LSAT_4X11980, LSAT_7X18221, LSAT_1X88460, LSAT_0X8061
Mostly uncharacterized, incl. Protein of unknown function (DUF1475), and Cytochrome b561, DM13 and DOMON domain-containing protein At5g54830: LSAT_2X26200, LSAT_5X168880, LSAT_7X89281, LSAT_5X149561, LSAT_5X158820, LSAT_6X21681, LSAT_2X41300, LSAT_5X13240, LSAT_9X14520, LSAT_1X20621, LSAT_1X83841, LSAT_1X83961, LSAT_4X11801, LSAT_1X55981, LSAT_6X114661, LSAT_9X83061, LSAT_3X54921, LSAT_6X40461, LSAT_1X114041, LSAT_4X78320, LSAT_7X18221
Mixed, incl. Protein of unknown function (DUF1475), and Cytochrome b561, DM13 and DOMON domain-containing protein At5g54830: LSAT_7X89281, LSAT_5X149561, LSAT_5X158820, LSAT_5X13240, LSAT_1X20621, LSAT_1X83841, LSAT_1X83961, LSAT_4X11801, LSAT_6X114661, LSAT_9X83061, LSAT_3X54921, LSAT_6X40461, LSAT_1X114041
Mixed, incl. Cytochrome b561, DM13 and DOMON domain-containing protein At5g54830, and Endosome to plasma membrane protein transport: LSAT_5X149561, LSAT_5X13240, LSAT_1X20621, LSAT_6X114661, LSAT_3X54921, LSAT_1X114041
Mixed, incl. Sialylation, and DNA repair RAD52-like protein: LSAT_7X89281, LSAT_5X158820, LSAT_1X83841, LSAT_4X11801, LSAT_9X83061, LSAT_6X40461
Uncharacterized: LSAT_2X26200, LSAT_5X168880, LSAT_6X21681, LSAT_9X14520, LSAT_1X55981
Mixed, incl. Mediator complex, subunit Med4, and CorA, cytoplasmic domain: LSAT_3X12840, LSAT_5X92240, LSAT_3X51960, LSAT_9X14361, LSAT_9X14460, LSAT_8X95200, LSAT_9X99320, LSAT_4X29721, MED4, LSAT_4X11980, LSAT_0X8061
Mixed, incl. Ubiquitin-like modifier Hub1/Ubl5, and PRP38 family: LSAT_6X19241, LSAT_7X73220, LSAT_1X64121, LSAT_2X112360, LSAT_4X105560, LSAT_1X55421, LSAT_4X159441, LSAT_5X102820, LSAT_9X24840, LSAT_3X103841, LSAT_8X74860
Mixed, incl. Mediator complex, subunit Med4, and 5S rDNA binding: LSAT_5X92240, LSAT_9X14361, LSAT_8X95200, LSAT_9X99320, LSAT_4X29721, MED4
Mixed, incl. Ubiquitin-like modifier Hub1/Ubl5, and Establishment of spindle orientation: LSAT_6X19241, LSAT_1X64121, LSAT_4X105560, LSAT_9X24840, LSAT_3X103841, LSAT_8X74860
Response to lead ion, and Caveola: LSAT_2X43240, LSAT_9X49141, LSAT_3X61100, LSAT_7X19220, LSAT_5X89920
Predicted membrane protein, and Regulation of TP53 Degradation: LSAT_7X40661, LSAT_4X40940, LSAT_8X95440, LSAT_5X22561, LSAT_4X110541, LSAT_5X179880
Mostly uncharacterized, incl. Nodulin homeobox protein, and Response to magnetism: LSAT_8X55721, LSAT_1X69641, LSAT_9X66981, LSAT_7X67581, LSAT_5X141561, LSAT_5X152061, LSAT_3X11600, LSAT_4X124060, LSAT_9X17721, LSAT_8X33340, LSAT_3X104900, LSAT_7X109981, LSAT_9X14660, LSAT_1X21400, LSAT_2X12981, LSAT_2X107580, LSAT_0X47681, LSAT_8X23241, MLO-12, LSAT_1X42721, LSAT_1X4060, LSAT_0X9101, LSAT_6X109661, LSAT_2X96660, LSAT_8X37461, LSAT_8X146920, LSAT_5X189721, LSAT_6X56501, LSAT_8X33681, LSAT_6X90740
Mostly uncharacterized, incl. Nodulin homeobox protein, and Response to magnetism: LSAT_8X55721, LSAT_9X66981, LSAT_7X67581, LSAT_5X141561, LSAT_5X152061, LSAT_9X17721, LSAT_8X33340, LSAT_7X109981, LSAT_9X14660, LSAT_1X21400, LSAT_2X12981, LSAT_2X107580, LSAT_8X23241, LSAT_1X42721, LSAT_6X109661, LSAT_2X96660, LSAT_8X37461, LSAT_8X146920, LSAT_5X189721, LSAT_8X33681, LSAT_6X90740
Mostly uncharacterized, incl. S-layer homology domain, and Nodulin homeobox protein: LSAT_9X66981, LSAT_7X67581, LSAT_5X141561, LSAT_5X152061, LSAT_9X17721, LSAT_7X109981, LSAT_9X14660, LSAT_1X21400, LSAT_2X12981, LSAT_1X42721, LSAT_6X109661, LSAT_8X37461, LSAT_8X146920, LSAT_5X189721, LSAT_6X90740
Mixed, incl. Cotton fibre expressed protein, and Leucine-rich repeat, cysteine-containing subtype: LSAT_5X141561, LSAT_5X152061, LSAT_7X109981, LSAT_1X21400, LSAT_2X12981, LSAT_6X109661
Mixed, incl. Response to magnetism, and Amyloplast organization: LSAT_9X66981, LSAT_7X67581, LSAT_9X17721, LSAT_9X14660, LSAT_8X146920
Mixed, incl. Nuclear factor related to kappa-B-binding protein, and Vacuolar protein sorting-associated protein 13, DH-like domain: LSAT_3X11600, LSAT_3X104900, LSAT_1X4060, LSAT_0X9101, LSAT_6X56501
Mixed, incl. PRP38 family, and Ubiquitin-like modifier Hub1/Ubl5: LSAT_7X73220, LSAT_2X112360, LSAT_1X55421, LSAT_4X159441, LSAT_5X102820
Mostly uncharacterized, incl. Uncharacterized protein At3g49055-like, and SOB-five-Like (SOFL) family: LSAT_8X77361, LSAT_1X2200, LSAT_2X34600, LSAT_1X85620, LSAT_2X115401, LSAT_9X120740, LSAT_6X421, LSAT_9X14981, LSAT_7X42220, LSAT_3X30180, LSAT_6X70601, LSAT_9X122521, LSAT_8X86220, LSAT_3X114421, LSAT_5X184280, LSAT_8X152881, LSAT_1X54160, LSAT_8X20301, LSAT_1X3180, LSAT_2X47300, LSAT_7X84920, LSAT_4X113140, LSAT_2X102020, LSAT_4X71060, LSAT_4X70940, LSAT_1X22961, LSAT_4X59101, LSAT_4X132401, LSAT_7X112840
Mostly uncharacterized, incl. Phytolongin, and Uncharacterized protein At3g49055-like: LSAT_8X77361, LSAT_1X2200, LSAT_9X120740, LSAT_6X421, LSAT_7X42220, LSAT_6X70601, LSAT_9X122521, LSAT_8X86220, LSAT_8X152881, LSAT_1X54160, LSAT_8X20301, LSAT_1X3180, LSAT_4X71060, LSAT_4X70940, LSAT_1X22961, LSAT_4X59101, LSAT_4X132401, LSAT_7X112840
Mixed, incl. Uncharacterized protein At3g49055-like, and Transcription factor SAC51-like: LSAT_8X77361, LSAT_1X2200, LSAT_9X120740, LSAT_6X421, LSAT_7X42220, LSAT_9X122521, LSAT_8X152881, LSAT_8X20301, LSAT_1X3180, LSAT_4X70940
Mixed, incl. Protein OCTOPUS-like, and Protein of unknown function (DUF1645): LSAT_9X120740, LSAT_9X122521, LSAT_8X20301, LSAT_1X3180, LSAT_4X70940
Mixed, incl. Phytolongin, and Growth-regulating factor: LSAT_6X70601, LSAT_4X71060, LSAT_1X22961, LSAT_4X59101, LSAT_4X132401, LSAT_7X112840
